# Vps13d
Organism: Rattus norvegicus (translated from human by orthology)
Evidence: text mining, prediction, high-throughput screens or automatic expansion of pathway diagrams; not curated as such by hand
Identifier: A0A8I6GHP9

Text-mined or predicted regulation:
- A0A0G2JSI8 regulates transcription of Vps13d [HTRIdb, ReMap, DoRothEA confidence D; PMID 20610535]
- E2f4 regulates transcription of Vps13d [PAZAR, DoRothEA confidence D; PMID 21247883]
- Esr2 regulates transcription of Vps13d [PAZAR, ReMap, DoRothEA confidence D; PMID 21235772]
- Ets1 regulates transcription of Vps13d [PAZAR, DoRothEA confidence D; PMID 20019798]
- Transcription factors without a cited paper, each regulates transcription of Vps13d: A0A0A0MY02, A0A0G2JXN7, A0A0G2K331, A0A8I5ZW83, A0A8I5ZY95, A0A8I6ADX8, A0A8I6AE94, A6HID6, A6HJ62, A6HTZ6, A6IUK8, A6JDG0, A6JL60, A6JX14, A6K4S7, A6K7B1, A6KCI3, Arid3a, Atf3, Atf7, Batf, Cebpb, Cebpd, Creb1, Cux1, E2f5, Elf3, Epas1, Erg, Esrra, Etv1, F7EYG9, Fosl1, Fosl2, Foxm1, Foxo1, Gata1, Gata6, Grhl2, Gtf2b, Hhex, Hnf1b, Hnf4g, Ikzf1, Irf1, Irf9, Jun, Jund, Klf6, Lhx2, Maf, Mafb, Maff, Mafg, Max, Mef2a, Mef2c, Meis1, Meis2, Ncoa2, Neurod1, Nfe2, Nfe2l2, Nr1h2, Nr2f2, Nr2f6, Nr3c1, Nr4a1, Nr5a2, Onecut1, Otx2, Pgr, Pknox1, Pou4f2, Q6MG87, Rbpj, Rela, Runx2, Runx3, Rxra, Setdb1, Smad1, Smad3, Sox6, Stat5b, Tcf12, Tcf7, Tcf7l2, Tead4, Terf1, Terf2, Tfap2a, Tp63, Yy1, Zfp318, Zfp644, Zfp658, Zkscan1, Znf143, Znf24, Znf750 [ReMap, DoRothEA confidence D]; A0A8I5ZMT2, A0A8I6APA0, Arnt, Bmal1, Foxk2, Nfic, Nr2c2, Sp1 [ARACNe-GTEx, ReMap, DoRothEA confidence C]; A6IHU9 [HOCOMOCO, PAZAR, ReMap, DoRothEA confidence B]; A6JIQ4 [ENCODE-proximal, ReMap, DoRothEA confidence D]; A6KC47, Cdx2, Hmbox1, Rara, Sox10 [JASPAR, ReMap, DoRothEA confidence C]; Egr1, Fos, Zfp263 [PAZAR, DoRothEA confidence D]; Esr1, Foxa1, Gata3, Hnf4a, Runx1, Spi1, Tfap2c [PAZAR, ReMap, DoRothEA confidence B]; Fli1, Foxp1, Lyl1, Pax6, Twist1 [HOCOMOCO, ReMap, DoRothEA confidence C]; Rad21 [ENCODE-distal]